Organism: Limnobaculum zhutongyuii. Proteins placed by automatic annotation (unreviewed entries).

Member: D-alanine--D-alanine ligase (EC 6.3.2.4). Genes: ddl (EKN56_13895, A0A411WMM6)
  2 D-alanine + ATP = D-alanyl-D-alanine + ADP + phosphate + H(+) [RHEA:11224]
Member: UDP-N-acetylmuramate dehydrogenase (EC 1.3.1.98). Genes: murB (EKN56_18170, A0A411WPJ0)
  UDP-N-acetyl-alpha-D-muramate + NADP(+) = UDP-N-acetyl-3-O-(1-carboxyvinyl)-alpha-D-glucosamine + NADPH + H(+) [RHEA:12248]
Member: glutamate racemase (EC 5.1.1.3). Genes: murI (EKN56_00795, A0A411WFV3)
  L-glutamate = D-glutamate [RHEA:12813]
Member: UDP-N-acetylmuramoyl-L-alanine--D-glutamate ligase (EC 6.3.2.9). Genes: murD (EKN56_13915, A0A411WMC3)
  UDP-N-acetyl-alpha-D-muramoyl-L-alanine + D-glutamate + ATP = UDP-N-acetyl-alpha-D-muramoyl-L-alanyl-D-glutamate + ADP + phosphate + H(+) [RHEA:16429]
Member: UDP-N-acetylglucosamine 1-carboxyvinyltransferase (EC 2.5.1.7). Genes: murA (EKN56_16145, A0A411WNJ0)
  phosphoenolpyruvate + UDP-N-acetyl-alpha-D-glucosamine = UDP-N-acetyl-3-O-(1-carboxyvinyl)-alpha-D-glucosamine + phosphate [RHEA:18681]
Member: UDP-N-acetylmuramate--L-alanine ligase (EC 6.3.2.8). Genes: murC (EKN56_13900, A0A411WR97)
  UDP-N-acetyl-alpha-D-muramate + L-alanine + ATP = UDP-N-acetyl-alpha-D-muramoyl-L-alanine + ADP + phosphate + H(+) [RHEA:23372]
Member: UDP-N-acetylmuramoyl-L-alanyl-D-glutamate--2,6-diaminopimelate ligase (EC 6.3.2.13). Genes: murE (EKN56_13930, A0A411WMJ8)
  UDP-N-acetyl-alpha-D-muramoyl-L-alanyl-D-glutamate + meso-2,6-diaminopimelate + ATP = UDP-N-acetyl-alpha-D-muramoyl-L-alanyl-gamma-D-glutamyl-meso-2,6-diaminopimelate + ADP + phosphate + H(+) [RHEA:23676]
Member: peptidoglycan glycosyltransferase (EC 2.4.99.28). Genes: ftsW (EKN56_13910, A0A411WMK6), mtgA (EKN56_16005, A0A411WNN7), EKN56_17345 (A0A411WP20), EKN56_18835 (A0A411WPS6), pbpC (EKN56_02540, A0A411WRL6), EKN56_17625 (A0A411WRS5)
  [GlcNAc-(1->4)-Mur2Ac(oyl-L-Ala-gamma-D-Glu-L-Lys-D-Ala-D-Ala)](n)-di-trans,octa-cis-undecaprenyl diphosphate + beta-D-GlcNAc-(1->4)-Mur2Ac(oyl-L-Ala-gamma-D-Glu-L-Lys-D-Ala-D-Ala)-di-trans,octa-cis-undecaprenyl diphosphate = [GlcNAc-(1->4)-Mur2Ac(oyl-L-Ala-gamma-D-Glu-L-Lys-D-Ala-D-Ala)](n+1)-di-trans,octa-cis-undecaprenyl diphosphate + di-trans,octa-cis-undecaprenyl diphosphate + H(+) [RHEA:23708]
Member: UDP-N-acetylmuramoyl-tripeptide--D-alanyl-D-alanine ligase (EC 6.3.2.10). Genes: murF (EKN56_13925, A0A411WMC5)
  D-alanyl-D-alanine + UDP-N-acetyl-alpha-D-muramoyl-L-alanyl-gamma-D-glutamyl-meso-2,6-diaminopimelate + ATP = UDP-N-acetyl-alpha-D-muramoyl-L-alanyl-gamma-D-glutamyl-meso-2,6-diaminopimeloyl-D-alanyl-D-alanine + ADP + phosphate + H(+) [RHEA:28374]
Member: phospho-N-acetylmuramoyl-pentapeptide-transferase (EC 2.7.8.13). Genes: mraY (EKN56_13920, A0A411WMN6)
  UDP-N-acetyl-alpha-D-muramoyl-L-alanyl-gamma-D-glutamyl-meso-2,6-diaminopimeloyl-D-alanyl-D-alanine + di-trans,octa-cis-undecaprenyl phosphate = di-trans,octa-cis-undecaprenyl diphospho-N-acetyl-alpha-D-muramoyl-L-alanyl-D-glutamyl-meso-2,6-diaminopimeloyl-D-alanyl-D-alanine + UMP [RHEA:28386]
Member: undecaprenyldiphospho-muramoylpentapeptide beta-N-acetylglucosaminyltransferase (EC 2.4.1.227). Genes: murG (EKN56_13905, A0A411WML4)
  di-trans,octa-cis-undecaprenyl diphospho-N-acetyl-alpha-D-muramoyl-L-alanyl-D-glutamyl-meso-2,6-diaminopimeloyl-D-alanyl-D-alanine + UDP-N-acetyl-alpha-D-glucosamine = di-trans,octa-cis-undecaprenyl diphospho-[N-acetyl-alpha-D-glucosaminyl-(1->4)]-N-acetyl-alpha-D-muramoyl-L-alanyl-D-glutamyl-meso-2,6-diaminopimeloyl-D-alanyl-D-alanine + UDP + H(+) [RHEA:31227]
Other members. Genes: EKN56_04300 (A0A411WHX1), ldtD (EKN56_04990, A0A411WHY6), EKN56_04305 (A0A411WI38), EKN56_08260 (A0A411WJK5), murJ (EKN56_09310, A0A411WK68), dacA (EKN56_10975, A0A411WKW5), mrdA (EKN56_10960, A0A411WL14), ftsI (EKN56_13935, A0A411WME3), EKN56_20375 (A0A411WQS2)

Pathway: peptidoglycan biosynthesis (cell wall biogenesis) in Limnobaculum zhutongyuii.
